Organism: Candidatus Fervidibacter sacchari PD1, genome GCF_030520105.1 (Other_Bacteria); 2 of 17 orthologous groups of one pathway present.

- Ycf3, Photosystem I assembly protein Ycf3, contains TPR repeats (COG5713): Q2T83_RS00960 (WP_302898677.1, 384 aa)
- Ycf37, Photosystem I assembly protein Ycf37, contains TPR repeats (COG5714): Q2T83_RS05145 (WP_259095150.1, 257 aa), Q2T83_RS10445 (WP_259098895.1, 787 aa), Q2T83_RS14140 (WP_018196592.1, 211 aa), Q2T83_RS15285 (WP_259092517.1, 492 aa)
Not found in this genome: PsaA (COG5701), PsaB (COG5702), PsaC (COG5703), PsaD (COG5704), PsaE (COG5705), PsaF (COG5706), PsaI (COG5707), PsaJ (COG5708), PsaK (COG5709), PsaL (COG5710), PsaM (COG5711), Ycf4 (COG5712), Ycf33 (COG5715), LHCA5 (COG5743), PsaX (COG5745)

Pathway or system: Photosystem I.
